MapMan bin: RNA biosynthesis > transcriptional regulation > transcription factor (BBR/BPC)
Species: Medicago truncatula
Database: MapMan bin assignment (PLAZA 5.0)
Identifier: 15.5.32
Parent bin: RNA biosynthesis > transcriptional regulation

Genes assigned to this bin (2):
- Medtr1g023660
- Medtr8g099780
